Glycogen biosynthesis in Jimgerdemannia flammicorona

Class: Glycan biosynthesis. Proteins placed by automatic annotation (unreviewed entries).

Member: glycogen(starch) synthase (EC 2.4.1.11). Genes: BC938DRAFT_478160 (A0A433P6F2)
  [(1->4)-alpha-D-glucosyl](n) + UDP-alpha-D-glucose = [(1->4)-alpha-D-glucosyl](n+1) + UDP + H(+) [RHEA:18549]
Other members. Genes: BC936DRAFT_146798 (A0A433D6V5), BC938DRAFT_479053 (A0A433QLQ2)
